Pathway: Ascorbate and aldarate metabolism - Galdieria sulphuraria
KEGG pathway gsl00053
Organism: Galdieria sulphuraria (Eukaryotes > Plants > Red algae > Bangiophyceae)
Projected from a reference pathway through KEGG orthologs, so not all of it need apply to this organism.
Class: Metabolism > Carbohydrate metabolism

UDP-GlcA/GalA biosynthesis, UDP-Glc => UDP-GlcA => UDP-GalA (module M00999, complete in this genome)
1) UDP-glucose => UDP-glucuronate. UDP-glucose + H2O + 2 NAD+ <=> UDP-glucuronate + 2 NADH + 2 H+ (R00286, EC 1.1.1.22). Catalysed by UDPglucose 6-dehydrogenase: Gasu_18430, Gasu_50150, Gasu_58190.
2) UDP-glucuronate <=> UDP-D-galacturonate (R01385, EC 5.1.3.6). Catalysed by UDP-glucuronate 4-epimerase: Gasu_34330.

Further reactions
D-Glucuronate <=> L-Gulonate. L-Gulonate + NADP+ <=> D-Glucuronate + NADPH + H+ (R01481, EC 1.1.1.2). Catalysed by alcohol dehydrogenase (NADP+): Gasu_23120.
L-Gulono-1,4-lactone => L-xylo-Hexulonolactone. L-Gulono-1,4-lactone + Oxygen <=> L-xylo-Hexulonolactone + Hydrogen peroxide (R03184, EC 1.1.3.8). Catalysed by L-gulonolactone oxidase: Gasu_21710.
D-Glucuronate <=> D-Glucuronate 1-phosphate. ATP + D-Glucuronate <=> ADP + D-Glucuronate 1-phosphate (R01476, EC 2.7.1.43). Catalysed by glucuronokinase: Gasu_33990.
GDP-mannose <=> GDP-L-galactose (R00889, EC 5.1.3.18). Catalysed by GDP-D-mannose 3', 5'-epimerase: Gasu_54810.
beta-L-Galactose 1-phosphate => L-Galactose. beta-L-Galactose 1-phosphate + H2O <=> L-Galactose + Orthophosphate (R07674, EC 3.1.3.93). Catalysed by inositol-phosphate phosphatase / L-galactose 1-phosphate phosphatase / histidinol-phosphatase: Gasu_46960.
D-Glucuronolactone <=> D-Glucarate. D-Glucuronolactone + NAD+ + 2 H2O <=> D-Glucarate + NADH + H+ (R02957, EC 1.2.1.3). Catalysed by aldehyde dehydrogenase (NAD+): Gasu_19210, Gasu_27930, Gasu_63180; aldehyde dehydrogenase family 7 member A1: Gasu_48300.
2,5-Dioxopentanoate <=> 2-Oxoglutarate. 2,5-Dioxopentanoate + NADP+ + H2O <=> 2-Oxoglutarate + NADPH + H+ (R00264, EC 1.2.1.3). Catalysed by aldehyde dehydrogenase (NAD+): Gasu_19210, Gasu_27930, Gasu_63180.
Monodehydroascorbate => Ascorbate. NAD+ + 2 Ascorbate <=> NADH + 2 Monodehydroascorbate + H+ (R00095, EC 1.6.5.4). Catalysed by monodehydroascorbate reductase (NADH): Gasu_04600, Gasu_31000.
Ascorbate => Monodehydroascorbate. 2 Ascorbate + Hydrogen peroxide <=> 2 Monodehydroascorbate + 2 H2O (R09540, EC 1.11.1.11). Catalysed by L-ascorbate peroxidase: Gasu_32860, Gasu_33520.
GDP-mannose <=> GDP-L-gulose (R07672, EC 5.1.3.18). Catalysed by GDP-D-mannose 3', 5'-epimerase: Gasu_54810.
GDP-L-gulose <=> GDP-L-galactose (R07673, EC 5.1.3.-). Catalysed by GDP-D-mannose 3', 5'-epimerase: Gasu_54810.

Modules complete in this genome
UDP-GlcA/GalA biosynthesis, UDP-Glc => UDP-GlcA => UDP-GalA (M00999)
